A KEGG organism pathway
Organism: Pseudosulfitobacter pseudonitzschiae (Prokaryotes > Bacteria > Alphaproteobacteria > Pseudosulfitobacter)
Derived from the reference map by orthology, which does not show that the pathway is active here.

## Genes
* nth (SULPSESMR1_03464): endonuclease III [K10773; EC 3.2.2.-, 4.2.99.18]
* mutY (SULPSESMR1_02991): adenine DNA glycosylase [K03575; EC 3.2.2.31]
* mutM (SULPSESMR1_03236): formamidopyrimidine-DNA glycosylase [K10563; EC 3.2.2.23, 4.2.99.18]
* alkA (SULPSESMR1_01743): putative bifunctional transcriptional activator/DNA repair enzyme AlkA [K01247; EC 3.2.2.21]
* tag (SULPSESMR1_02435): DNA-3-methyladenine glycosylase 1 [K01246; EC 3.2.2.20]
* SULPSESMR1_02433: uracil DNA glycosylase superfamily protein [K21929; EC 3.2.2.27]
* SULPSESMR1_02481: uracil DNA glycosylase superfamily protein [K21929; EC 3.2.2.27]
* xthA (SULPSESMR1_01270): exodeoxyribonuclease III [K01142; EC 3.1.11.2]
* xthA (SULPSESMR1_02962): exodeoxyribonuclease III [K01142; EC 3.1.11.2]
* polA (SULPSESMR1_03312): DNA polymerase I [K02335; EC 2.7.7.7]
* recJ (SULPSESMR1_02026): single-stranded-DNA-specific exonuclease RecJ [K07462; EC 3.1.-.-]
* ligA (SULPSESMR1_01674): DNA ligase [K01972; EC 6.5.1.2]

The pathway described above: Base excision repair - Pseudosulfitobacter pseudonitzschiae
KEGG pathway spse03410
Class: Genetic Information Processing > Replication and repair
